# Enzyme classification > EC_5 isomerases

Organism: Selaginella moellendorffii
Source: MapMan bin assignment (PLAZA 5.0)

Enzyme classification > EC_5 isomerases > EC_5.2 cis-trans-isomerase (4):
SMO353G0235 SMO197G0077 SMO358G0251 SMO197G0025

Enzyme classification > EC_5 isomerases > EC_5.3 intramolecular oxidoreductase (2):
SMO259G0020, SMO114G0097

Enzyme classification > EC_5 isomerases > EC_5.4 intramolecular transferase (2):
SMO147G0367, SMO347G0492

Identifier: 50.5
Parent bin: Enzyme classification
Child terms with annotated genes: Enzyme classification > EC_5 isomerases > EC_5.2 cis-trans-isomerase (4); Enzyme classification > EC_5 isomerases > EC_5.3 intramolecular oxidoreductase (2); Enzyme classification > EC_5 isomerases > EC_5.4 intramolecular transferase (2)
